Spliceosome - Ictalurus punctatus (channel catfish)
KEGG pathway ipu03040
Organism: Ictalurus punctatus (channel catfish) (Eukaryotes > Animals > Fishes > Siluriformes)
Genes are placed on KEGG's reference pathway by orthology. The organism may not use every step.
Class: Genetic Information Processing > Transcription

Genes:
* 100305036: heat shock cognate 71 kDa protein [K03283]
* 108259092: heat shock 70 kDa protein 1 [K03283]
* 108259095: heat shock 70 kDa protein 1 [K03283]
* 108262339: heat shock 70 kDa protein 1-like [K03283]
* ada (108276297): adenosine deaminase [K03283]
* 108277187: heat shock cognate 71 kDa protein [K03283]
* hsc70 (108277666): heat shock cognate 71 kDa protein [K03283]
* hspa8b (108277936): heat shock protein family A (Hsp70) member 8b [K03283]
* 128629166: heat shock 70 kDa protein 1-like [K03283]
* 128629167: heat shock 70 kDa protein 1-like [K03283]
* snw1 (100304791): SNW domain-containing protein 1 [K06063]
* 108270240: peptidyl-prolyl cis-trans isomerase E isoform X1 [K09564; EC 5.2.1.8]
* ppih (100528310): peptidyl-prolyl cis-trans isomerase H [K09567; EC 5.2.1.8]
* prpf19 (108268583): pre-mRNA-processing factor 19 [K10599; EC 2.3.2.27]
* snrpb (108272150): small nuclear ribonucleoprotein B and B' [K11086]
* snrpd1 (108256922): small nuclear ribonucleoprotein D1 [K11087]
* snrpd3l (108278452): small nuclear ribonucleoprotein D3 [K11088]
* snrpa (108264334): U1 small nuclear ribonucleoprotein A [K11091]
* snrpa1 (108271283): U2 small nuclear ribonucleoprotein A' [K11092]
* snrnp70 (108259335): U1 small nuclear ribonucleoprotein 70kDa [K11093]
* snrpb2 (100528300): U2 small nuclear ribonucleoprotein B'' [K11094]
* snrpc (108271519): U1 small nuclear ribonucleoprotein C [K11095]
* snrpd2 (100528458): small nuclear ribonucleoprotein D2 [K11096]
* snrpe (100528647): small nuclear ribonucleoprotein E [K11097]
* snrpf (100528977): small nuclear ribonucleoprotein F [K11098]
* snrpg (100528643): small nuclear ribonucleoprotein G [K11099]
* sart1 (108279074): U4\/U6.U5 tri-snRNP-associated protein 1 [K11984]
* lsm2 (100528971): U6 snRNA-associated Sm-like protein LSm2 [K12621]
* lsm3 (108255226): U6 snRNA-associated Sm-like protein LSm3 [K12622]
* lsm4 (108271207): U6 snRNA-associated Sm-like protein LSm4 [K12623]
* lsm5 (108273878): U6 snRNA-associated Sm-like protein LSm5 [K12624]
* lsm6 (108262696): U6 snRNA-associated Sm-like protein LSm6 [K12625]
* lsm7 (100528551): U6 snRNA-associated Sm-like protein LSm7 [K12626]
* lsm8 (108280054): U6 snRNA-associated Sm-like protein LSm8 [K12627]
* prpf4 (108259954): U4/U6 small nuclear ribonucleoprotein PRP4 [K12662]
* ppil1 (100528769): peptidyl-prolyl cis-trans isomerase-like 1 [K12733; EC 5.2.1.8]
* ddx46 (108279360): probable ATP-dependent RNA helicase DDX46 isoform X1 [K12811; EC 5.6.2.7]
* ddx39b (108272881): DEAD (Asp-Glu-Ala-Asp) box polypeptide 39B [K12812; EC 5.6.2.7]
* dhx16 (108277923): pre-mRNA-splicing factor ATP-dependent RNA helicase DHX16 [K12813; EC 5.6.2.6]
* dhx38 (108270983): pre-mRNA-splicing factor ATP-dependent RNA helicase PRP16 [K12815; EC 5.6.2.6]
* cdc40 (108279707): pre-mRNA-processing factor 17 [K12816]
* prpf18 (108264784): pre-mRNA-splicing factor 18 [K12817]
* dhx8 (108274102): ATP-dependent RNA helicase DHX8 [K12818; EC 5.6.2.6]
* slu7 (108268605): pre-mRNA-processing factor SLU7 [K12819]
* dhx15 (108267865): pre-mRNA-splicing factor ATP-dependent RNA helicase DHX15 isoform X1 [K12820; EC 5.6.2.6]
* prpf40a (108266544): pre-mRNA-processing factor 40 [K12821]
* rbm25b (108257888): RNA-binding protein 25 [K12822]
* ddx5 (108257112): probable ATP-dependent RNA helicase DDX5 isoform X1 [K12823; EC 5.6.2.7]
* 108273114: probable ATP-dependent RNA helicase DDX5 [K12823; EC 5.6.2.7]
* tcerg1a (108269041): transcription elongation regulator 1 [K12824]
* tcerg1b (108279017): transcription elongation regulator 1 [K12824]
* sf3a1 (108265570): splicing factor 3A subunit 1 [K12825]
* sf3a2 (108280920): splicing factor 3A subunit 2 [K12826]
* sf3a3 (108273304): splicing factor 3A subunit 3 [K12827]
* sf3b1 (108266286): splicing factor 3B subunit 1 isoform X1 [K12828]
* sf3b2 (108267274): splicing factor 3B subunit 2 [K12829]
* sf3b3 (100304830): splicing factor 3B subunit 3 [K12830]
* sf3b4 (108257328): splicing factor 3B subunit 4 [K12831]
* sf3b5 (108262751): splicing factor 3B subunit 5 [K12832]
* sf3b6 (108257514): pre-mRNA branch site protein p14 [K12833]
* phf5a (100528662): PHD finger-like domain-containing protein 5A [K12834]
* ddx42 (108259223): ATP-dependent RNA helicase DDX42 [K12835; EC 5.6.2.7]
* u2af1 (108259017): splicing factor U2AF 35 kDa subunit [K12836]
* 108255936: splicing factor U2AF 65 kDa subunit [K12837]
* u2af2a (108266819): splicing factor U2AF 65 kDa subunit [K12837]
* u2af2b (108273175): splicing factor U2AF 65 kDa subunit [K12837]
* puf60a (108267407): poly(U)-binding-splicing factor PUF60 [K12838]
* puf60b (108268151): poly(U)-binding-splicing factor PUF60 [K12838]
* smndc1 (108269805): survival of motor neuron-related-splicing factor 30 [K12839]
* rbm17 (108279849): splicing factor 45 [K12840]
* cherp (108271054): calcium homeostasis endoplasmic reticulum protein [K12841]
* zgc:163098 (108260249): U2-associated protein SR140 [K12842]
* u2surp (108278012): U2-associated protein SR140 [K12842]
* prpf3 (108272685): U4/U6 small nuclear ribonucleoprotein PRP3 [K12843]
* prpf31 (108264244): U4/U6 small nuclear ribonucleoprotein PRP31 [K12844]
* snu13b (100528760): U4/U6 small nuclear ribonucleoprotein SNU13 [K12845]
* 108273948: U4/U6 small nuclear ribonucleoprotein SNU13 [K12845]
* snrnp27 (108255995): U4/U6.U5 tri-snRNP-associated protein 3 [K12846]
* usp39 (108255527): U4/U6.U5 tri-snRNP-associated protein 2 [K12847]
* zmat2 (108279212): U4/U6.U5 tri-snRNP component SNU23 [K12848]
* prpf38a (108271886): pre-mRNA-splicing factor 38A [K12849]
* prpf38b (108280403): pre-mRNA-splicing factor 38B [K12850]
* eftud2 (108260784): 116 kDa U5 small nuclear ribonucleoprotein component [K12852]
* snrnp200 (108265622): U5 small nuclear ribonucleoprotein 200 kDa helicase [K12854; EC 5.6.2.6]
* prpf6 (100304713): pre-mRNA-processing factor 6 [K12855]
* prpf8 (108277702): pre-mRNA-processing factor 8 [K12856]
* snrnp40 (100528200): Prp8 binding protein [K12857]
* ddx23 (108276157): probable ATP-dependent RNA helicase DDX23 [K12858; EC 5.6.2.7]
* txnl4a (100529006): U5 snRNP protein, DIM1 family [K12859]
* cdc5l (108270329): cell division cycle 5-like protein [K12860]
* bcas2 (100529049): pre-mRNA-splicing factor SPF27 [K12861]
* plrg1 (108260644): pleiotropic regulator 1 [K12862]
* cwc15 (100528360): protein CWC15 [K12863]
* ctnnbl1 (108276223): beta-catenin-like protein 1 [K12864]
* pqbp1 (108265668): polyglutamine-binding protein 1 [K12865]
* wbp11 (108273049): WW domain-binding protein 11 [K12866]
* xab2 (108257107): pre-mRNA-splicing factor SYF1 [K12867]
* syf2 (100528559): pre-mRNA-splicing factor SYF2 [K12868]
* crnkl1 (108258152): crooked neck-like protein 1 [K12869]
* 108265189: LOW QUALITY PROTEIN: crooked neck-like protein 1 [K12869]
* isy1 (108254962): pre-mRNA-splicing factor ISY1 [K12870]
* ccdc12 (108271654): coiled-coil domain-containing protein 12 [K12871]
* rbm22 (108278621): pre-mRNA-splicing factor RBM22/SLT11 [K12872]
* bud31 (108257386): bud site selection protein 31 [K12873]
* aqr (108269847): intron-binding protein aquarius [K12874]
* acin1b (108267949): apoptotic chromatin condensation inducer in the nucleus [K12875]
* rbm8a (108256194): RNA-binding protein 8A [K12876]
* magoh (100528367): protein mago nashi [K12877]
* thoc1 (108267256): THO complex subunit 1 [K12878]
* thoc2 (108268858): THO complex subunit 2 [K12879]
* thoc3 (108269258): THO complex subunit 3 [K12880]
* alyref (108279173): THO complex subunit 4 [K12881]
* ncbp1 (108274938): nuclear cap-binding protein subunit 1 [K12882]
* hnrnpcb (108260929): heterogeneous nuclear ribonucleoproteins C1/C2 isoform X1 [K12884]
* rbmx (108268942): heterogeneous nuclear ribonucleoprotein G [K12885]
* hnrpkl (108260302): heterogeneous nuclear ribonucleoprotein K [K12886]
* hnrnpk (108265752): heterogeneous nuclear ribonucleoprotein K [K12886]
* hnrnpm (108271081): heterogeneous nuclear ribonucleoprotein M [K12887]
* hnrnpub (108257736): heterogeneous nuclear ribonucleoprotein U [K12888]
* srsf1a (108278234): serine/arginine-rich splicing factor 1 [K12890]
* srsf1b (108278759): serine/arginine-rich splicing factor 1 [K12890]
* srsf2a (108274096): serine/arginine-rich splicing factor 2/8 [K12891]
* srsf3b (108281087): serine/arginine-rich splicing factor 3 [K12892]
* srsf6b (108254894): serine/arginine-rich splicing factor 4/5/6 [K12893]
* srsf5a (108262996): serine/arginine-rich splicing factor 4/5/6 [K12893]
* srsf6a (108276344): serine/arginine-rich splicing factor 4/5/6 [K12893]
* 108258698: transformer-2 protein [K12897]
* tra2b (108266326): transformer-2 protein [K12897]
* srsf10a (108256391): serine/arginine-rich splicing factor 10 [K12900]
* eif4a3 (100528400): eukaryotic initiation factor 4A-III [K13025; EC 5.6.2.7]
* sf1 (108267458): splicing factor 1 [K13095]
* taf15 (108280676): TATA-binding protein-associated factor 2N isoform X1 [K13098]
* gpkow (108265666): G patch domain and KOW motifs-containing protein [K13101]
* bud13 (108279337): pre-mRNA-splicing factor CWC26 [K13106]
* rbmx2 (108278844): RNA-binding motif protein, X-linked 2 [K13107]
* snip1 (108269973): smad nuclear-interacting protein 1 [K13108]
* thoc5 (108275004): THO complex subunit 5 [K13174]
* thoc6 (108280484): THO complex subunit 6 [K13175]
* thoc7 (100528192): THO complex subunit 7 [K13176]
* 124628364: U1 spliceosomal RNA [K14276]
* 124629261: U2 spliceosomal RNA [K14277]
* 128632539: U2 spliceosomal RNA [K14277]
* 128632540: U2 spliceosomal RNA [K14277]
* 128632547: U2 spliceosomal RNA [K14277]
* 128632551: U2 spliceosomal RNA [K14277]
* 128635542: U2 spliceosomal RNA [K14277]
* 128635558: U2 spliceosomal RNA [K14277]
* 128635562: U2 spliceosomal RNA [K14277]
* 124626442: U5 spliceosomal RNA [K14279]
* 124626443: U5 spliceosomal RNA [K14279]
* 124627578: U5 spliceosomal RNA [K14279]
* 124627599: U5 spliceosomal RNA [K14279]
* 124629270: U5 spliceosomal RNA [K14279]
* 128632565: U5 spliceosomal RNA [K14279]
* 128632573: U5 spliceosomal RNA [K14279]
* 128635488: U5 spliceosomal RNA [K14279]
* 128635497: U5 spliceosomal RNA [K14279]
* 128635498: U5 spliceosomal RNA [K14279]
* 128635502: U5 spliceosomal RNA [K14279]
* 128635503: U5 spliceosomal RNA [K14279]
* 128635510: U5 spliceosomal RNA [K14279]
* 128635514: U5 spliceosomal RNA [K14279]
* 128635519: U5 spliceosomal RNA [K14279]
* 128635526: U5 spliceosomal RNA [K14279]
* 128635530: U5 spliceosomal RNA [K14279]
* 128635539: U5 spliceosomal RNA [K14279]
* 124626199: U6 spliceosomal RNA [K14280]
* casc3 (108258180): protein CASC3 [K14323]
* srsf9 (108277023): serine/arginine-rich splicing factor 9 [K21123]
* cwc25 (108280707): pre-mRNA-splicing factor CWC25 [K28450]
* yju2 (108280782): splicing factor YJU2 [K28527]
